A KEGG organism pathway
Organism: Methanocella paludicola (Prokaryotes > Archaea > Methanobacteriota > Methanocella)
Projected from a reference pathway through KEGG orthologs, so not all of it need apply to this organism.

[Reaction sequence 1]
1. GDP-mannose => GDP-4-dehydro-6-deoxy-D-mannose. GDP-mannose <=> GDP-4-dehydro-6-deoxy-D-mannose + H2O (R00888, EC 4.2.1.47). Catalysed by GDPmannose 4,6-dehydratase: gmd (MCP_2715).
2. GDP-4-dehydro-6-deoxy-D-mannose => GDP-L-fucose. GDP-L-fucose + NADP+ <=> GDP-4-dehydro-6-deoxy-D-mannose + NADPH + H+ (R05692, EC 1.1.1.271). Catalysed by GDP-L-fucose synthase: MCP_2714.

[Reaction sequence 2 (genes listed for only part of it)]
1. D-Mannose => D-Mannose 6-phosphate. Reaction R01326. No gene is listed for this step.
2. D-Mannose 6-phosphate <=> D-Mannose 1-phosphate (R01818, EC 5.4.2.8). Catalysed by phosphomannomutase / phosphoglucomutase: MCP_2422.
3. D-Mannose 1-phosphate => GDP-mannose. GTP + D-Mannose 1-phosphate <=> Diphosphate + GDP-mannose (R00885, EC 2.7.7.13). Catalysed by mannose-1-phosphate guanylyltransferase: MCP_0103, MCP_0272.

[Further reactions]
D-Fructose 6-phosphate => D-Fructose 1,6-bisphosphate. ATP + D-Fructose 6-phosphate <=> ADP + D-Fructose 1,6-bisphosphate (R00756, EC 2.7.1.11). Catalysed by 6-phosphofructokinase 1: pfkA-1 (MCP_1269), pfkA-2 (MCP_1312); ATP-dependent phosphofructokinase / diphosphate-dependent phosphofructokinase: pfp (MCP_0203).
D-Fructose 6-phosphate <=> D-Fructose 1,6-bisphosphate. Diphosphate + D-Fructose 6-phosphate <=> Orthophosphate + D-Fructose 1,6-bisphosphate (R00764, EC 2.7.1.90). Catalysed by ATP-dependent phosphofructokinase / diphosphate-dependent phosphofructokinase: pfp.
D-Fructose 1,6-bisphosphate <=> D-Glyceraldehyde 3-phosphate. D-Fructose 1,6-bisphosphate <=> Glycerone phosphate + D-Glyceraldehyde 3-phosphate (R01068, EC 4.1.2.13). Catalysed by fructose-bisphosphate aldolase, class II: fba-1 (MCP_0202); fructose-bisphosphate aldolase, class I: fba-2 (MCP_2899); fructose-bisphosphate aldolase / 2-amino-3,7-dideoxy-D-threo-hept-6-ulosonate synthase: MCP_1669, MCP_1367.
D-Glyceraldehyde 3-phosphate <=> Glycerone phosphate (R01015, EC 5.3.1.1). Catalysed by triosephosphate isomerase (TIM): tpiA (MCP_2902).
D-Fructose 1-phosphate <=> Glycerone phosphate + D-Glyceraldehyde (R02568, EC 4.1.2.13). Catalysed by fructose-bisphosphate aldolase, class II: fba-1; fructose-bisphosphate aldolase, class I: fba-2; fructose-bisphosphate aldolase / 2-amino-3,7-dideoxy-D-threo-hept-6-ulosonate synthase: MCP_1669, MCP_1367.
L-Fuculose 1-phosphate => (S)-Lactaldehyde + Glycerone phosphate. L-Fuculose 1-phosphate <=> Glycerone phosphate + (S)-Lactaldehyde (R02262, EC 4.1.2.17). Catalysed by L-fuculose-phosphate aldolase: MCP_2955.

This pathway is Fructose and mannose metabolism - Methanocella paludicola.
KEGG pathway mpd00051
Class: Metabolism > Carbohydrate metabolism

[Modules complete in this genome]
GDP-L-Fuc biosynthesis, GDP-Man => GDP-L-Fuc (M01016)
